L-isoleucine biosynthesis in Planomonospora parontospora subsp. sphaerica

Class: Amino-acid biosynthesis. Proteins placed by automatic annotation (unreviewed entries).

Sub-pathway: 2-oxobutanoate from pyruvate
Step 1 of 3: (R)-citramalate synthase (EC 2.3.3.21). Genes: PS9374_03199 (A0A171D1R2)
  pyruvate + acetyl-CoA + H2O = (3R)-citramalate + CoA + H(+) [RHEA:19045]

Sub-pathway: L-isoleucine from 2-oxobutanoate
Step 1 of 4: acetolactate synthase (EC 2.2.1.6). Genes: PS9374_03216 (A0A171D2C9), PS9374_03217 (A0A171D2D8)
  2 pyruvate + H(+) = (2S)-2-acetolactate + CO2 [RHEA:25249]
Step 2 of 4: ketol-acid reductoisomerase (NADP(+)) (EC 1.1.1.86); ketol-acid reductoisomerase [NAD(P)(+)] (EC 1.1.1.383). Genes: ilvC (PS9374_03215, A0A171D2C0)
  (2R)-2,3-dihydroxy-3-methylbutanoate + NADP(+) = (2S)-2-acetolactate + NADPH + H(+) [RHEA:22068]
  (2R,3R)-2,3-dihydroxy-3-methylpentanoate + NADP(+) = (S)-2-ethyl-2-hydroxy-3-oxobutanoate + NADPH + H(+) [RHEA:13493]
Step 3 of 4: dihydroxy-acid dehydratase (EC 4.2.1.9). Genes: ilvD (PS9374_06640, A0A171DPH5)
  (2R,3R)-2,3-dihydroxy-3-methylpentanoate = (S)-3-methyl-2-oxopentanoate + H2O [RHEA:27694]
  (2R)-2,3-dihydroxy-3-methylbutanoate = 3-methyl-2-oxobutanoate + H2O [RHEA:24809]
Step 4 of 4: branched-chain-amino-acid transaminase (EC 2.6.1.42). Genes: PS9374_03202 (A0A171D1Z3)
  L-valine + 2-oxoglutarate = 3-methyl-2-oxobutanoate + L-glutamate [RHEA:24813]
  L-leucine + 2-oxoglutarate = 4-methyl-2-oxopentanoate + L-glutamate [RHEA:18321]
  L-isoleucine + 2-oxoglutarate = (S)-3-methyl-2-oxopentanoate + L-glutamate [RHEA:24801]
